Organism: Serpula lacrymans var. lacrymans S7.3. Proteins placed by automatic annotation (unreviewed entries).

Sub-pathway: GMP from XMP (L-Gln route)
Step 1 of 1: GMP synthase (glutamine-hydrolyzing) (EC 6.3.5.2). Genes: SERLA73DRAFT_89589 (F8PXN0)
  XMP + L-glutamine + ATP + H2O = GMP + L-glutamate + AMP + diphosphate + 2 H(+) [RHEA:11680]

Pathway: GMP biosynthesis (purine metabolism) in Serpula lacrymans var. lacrymans S7.3.
